Metabolic network seed_Seed160488_1 of Pseudomonas putida (strain ATCC 47054 / DSM 6125 / CFBP 8728 / NCIMB 11950 / KT2440): one group of reactions.

- Taurine, 2-oxoglutarate:O2 oxidoreductase (sulfite-forming) (rxn03630): 2-oxoglutarate + taurine + O2 => CO2 + H(+) + aminoacetaldehyde + succinate + sulfite [cytoplasm]. Genes: peg.168 or peg.228
- R05622 (rxn03898): NADPH + H(+) + benzoate + O2 => NADP(+) + (1R,6S)-1,6-dihydroxycyclohexa-2,4-diene-1-carboxylate [cytoplasm]. Genes: peg.3135 and peg.3136
- 2-Octaprenyl-3-methyl-6-methoxy-1,4-benzoquinone ,NADPH2:oxygen oxidoreductase (rxn04139): NADPH + 2-methoxy-5-methyl-6-all-trans-octaprenyl-1,4-benzoquinone + O2 => 3-demethylubiquinol-8 + NADP(+) + H2O [cytoplasm]. Genes: peg.423 or peg.5128
- R05621 (rxn03897): NADH + H(+) + benzoate + O2 => NAD(+) + (1R,6S)-1,6-dihydroxycyclohexa-2,4-diene-1-carboxylate [cytoplasm]. Genes: peg.3135 and peg.3136
- L-phenylalanine,tetrahydrobiopterin:oxygen oxidoreductase(4-hydroxylating) (rxn04989): (6R)-L-erythro-5,6,7,8-tetrahydrobiopterin + O2 + L-phenylalanine => L-tyrosine + (4aS,6R)-4a-hydroxy-L-erythro-5,6,7,8-tetrahydrobiopterin [cytoplasm]. Genes: peg.4431
- L-Phenylalanine,tetrahydrobiopterin:oxygen oxidoreductase (4-hydroxylating) (rxn01315): (6R)-L-erythro-5,6,7,8-tetrahydrobiopterin + O2 + L-phenylalanine => L-tyrosine + (6R)-L-erythro-6,7-dihydrobiopterin + H2O [cytoplasm]. Genes: peg.4431
- nitric oxide, NAD(P)H2:oxygen oxidoreductase (rxn03990): 2 nitric oxide + NADH + 2 O2 <=> NAD(+) + H(+) + 2 nitrate [cytoplasm]. Genes: peg.799
- nitric oxide, NADPH2:oxygen oxidoreductase (rxn03991): 2 nitric oxide + NADPH + 2 O2 <=> NADP(+) + H(+) + 2 nitrate [cytoplasm]. Genes: peg.799
- RXN0-6973.c (rxn05737): FMNH2 + H(+) + taurine + O2 => FMN + aminoacetaldehyde + sulfite + H2O [cytoplasm]. Genes: peg.3192 or peg.236
- R04987 (rxn03394): 2-all-trans-octaprenylphenol + NADPH + H(+) + O2 => 3-(all-trans-octaprenyl)benzene-1,2-diol + NADP(+) + H2O [cytoplasm]. Genes: peg.5527
- FMNH2-dependent monooxygenase (butanesulfonate) (rxn08470): FMNH2 + H(+) + butane-1-sulfonate + O2 => butanal + FMN + sulfite + H2O [cytoplasm]. Genes: peg.3192 or peg.236
- RXN-13418.c (rxn08467): FMNH2 + 2-hydroxyethane-1-sulfonate + H(+) + O2 => FMN + sulfite + glycolaldehyde + H2O [cytoplasm]. Genes: peg.3192 or peg.236
- FMNH2-dependent monooxygenase (methanesulfonate) (rxn08468): FMNH2 + methanesulfonate + H(+) + O2 => FMN + formaldehyde + sulfite + H2O [cytoplasm]. Genes: peg.3192 or peg.236

Group: Oxidoreductases: acting on paired donors, with incorporation or reduction of molecular oxygen. The oxygen incorporated need not be derived from O2 (EC 1.14)
